Organism: Mus musculus (translated from human by orthology)
Evidence: text mining, prediction, high-throughput screens or automatic expansion of pathway diagrams; not curated as such by hand

Text-mined or predicted regulation:
- Transcription factors without a cited paper, each regulates transcription of [this gene product]: Cebpa [JASPAR, PAZAR, DoRothEA confidence C]; Ctcf, Tfap2c [ENCODE-proximal, PAZAR, DoRothEA confidence D]; E2f1, Egr1, Ets1, Foxp1, Hnf4a, Mitf, Sox2, Stat1 [PAZAR, DoRothEA confidence D]; E2f4 [ENCODE-proximal, ReMap, DoRothEA confidence D]; Hmgn3, Nrf1 [ReMap, DoRothEA confidence D]

Target: Matcap2
Identifier: Q7TQE7
Protein name: Putative tyrosine carboxypeptidase MATCAP2